Asparagine biosynthesis in Anseongella ginsenosidimutans Gsoil 524

Genome GCF_008033235.1 (Bacteroidota); 1 of 2 orthologous groups present.

- AsnB, Asparagine synthetase B (glutamine-hydrolyzing) (COG0367; EC 6.3.5.4): FRZ59_RS01310 (WP_132127663.1, 652 aa)
  L-aspartate + L-glutamine + ATP + H2O = L-asparagine + L-glutamate + AMP + diphosphate + H(+)
Not found in this genome: AsnA (COG2502)
